Pathway: Fatty acid elongation - Glarea lozoyensis
KEGG pathway glz00062
Organism: Glarea lozoyensis (Eukaryotes > Fungi > Ascomycetes > Leotiomycetes)
Projected from a reference pathway through KEGG orthologs, so not all of it need apply to this organism.
Class: Metabolism > Lipid metabolism

## Reactions
(3S)-3-Hydroxyacyl-CoA <=> trans-2,3-Dehydroacyl-CoA. (3S)-3-Hydroxyacyl-CoA <=> trans-2,3-Dehydroacyl-CoA + H2O (R02685, EC 4.2.1.17). Catalysed by enoyl-CoA hydratase: GLAREA_12945.
trans-2,3-Dehydroacyl-CoA => Acyl-CoA. Acyl-CoA + NADP+ <=> trans-2,3-Dehydroacyl-CoA + NADPH + H+ (R07162, EC 1.3.1.38). Catalysed by mitochondrial enoyl-[acyl-carrier protein] reductase / trans-2-enoyl-CoA reductase: GLAREA_10755.
(S)-Hydroxyhexanoyl-CoA <=> trans-Hex-2-enoyl-CoA. (S)-Hydroxyhexanoyl-CoA <=> trans-Hex-2-enoyl-CoA + H2O (R04749, EC 4.2.1.17). Catalysed by enoyl-CoA hydratase: GLAREA_12945.
trans-Hex-2-enoyl-CoA => Hexanoyl-CoA. trans-Hex-2-enoyl-CoA + NADPH + H+ <=> Hexanoyl-CoA + NADP+ (R06985, EC 1.3.1.38). Catalysed by mitochondrial enoyl-[acyl-carrier protein] reductase / trans-2-enoyl-CoA reductase: GLAREA_10755.
(S)-3-Hydroxyoctanoyl-CoA <=> trans-Oct-2-enoyl-CoA. (S)-3-Hydroxyoctanoyl-CoA <=> trans-Oct-2-enoyl-CoA + H2O (R04746, EC 4.2.1.17). Catalysed by enoyl-CoA hydratase: GLAREA_12945.
trans-Oct-2-enoyl-CoA => Octanoyl-CoA. Octanoyl-CoA + NADP+ <=> trans-Oct-2-enoyl-CoA + NADPH + H+ (R03776, EC 1.3.1.38). Catalysed by mitochondrial enoyl-[acyl-carrier protein] reductase / trans-2-enoyl-CoA reductase: GLAREA_10755.
(S)-Hydroxydecanoyl-CoA <=> trans-Dec-2-enoyl-CoA. (S)-Hydroxydecanoyl-CoA <=> trans-Dec-2-enoyl-CoA + H2O (R04744, EC 4.2.1.17). Catalysed by enoyl-CoA hydratase: GLAREA_12945.
trans-Dec-2-enoyl-CoA => Decanoyl-CoA. Decanoyl-CoA + NADP+ <=> trans-Dec-2-enoyl-CoA + NADPH + H+ (R04753, EC 1.3.1.38). Catalysed by mitochondrial enoyl-[acyl-carrier protein] reductase / trans-2-enoyl-CoA reductase: GLAREA_10755.
(S)-3-Hydroxydodecanoyl-CoA <=> 2-trans-Dodecenoyl-CoA. (S)-3-Hydroxydodecanoyl-CoA <=> 2-trans-Dodecenoyl-CoA + H2O (R04170, EC 4.2.1.17). Catalysed by enoyl-CoA hydratase: GLAREA_12945.
2-trans-Dodecenoyl-CoA => Lauroyl-CoA. Lauroyl-CoA + NADP+ <=> 2-trans-Dodecenoyl-CoA + NADPH + H+ (R03856, EC 1.3.1.38). Catalysed by mitochondrial enoyl-[acyl-carrier protein] reductase / trans-2-enoyl-CoA reductase: GLAREA_10755.
(S)-3-Hydroxytetradecanoyl-CoA <=> trans-Tetradec-2-enoyl-CoA. (S)-3-Hydroxytetradecanoyl-CoA <=> trans-Tetradec-2-enoyl-CoA + H2O (R04740, EC 4.2.1.17). Catalysed by enoyl-CoA hydratase: GLAREA_12945.
trans-Tetradec-2-enoyl-CoA => Tetradecanoyl-CoA. Tetradecanoyl-CoA + NADP+ <=> trans-Tetradec-2-enoyl-CoA + NADPH + H+ (R03989, EC 1.3.1.38). Catalysed by mitochondrial enoyl-[acyl-carrier protein] reductase / trans-2-enoyl-CoA reductase: GLAREA_10755.
(S)-3-Hydroxyhexadecanoyl-CoA <=> trans-Hexadec-2-enoyl-CoA. (S)-3-Hydroxyhexadecanoyl-CoA <=> trans-Hexadec-2-enoyl-CoA + H2O (R04738, EC 4.2.1.17). Catalysed by enoyl-CoA hydratase: GLAREA_12945.
trans-Hexadec-2-enoyl-CoA => Palmitoyl-CoA. Palmitoyl-CoA + NADP+ <=> trans-Hexadec-2-enoyl-CoA + NADPH + H+ (R01278, EC 1.3.1.38). Catalysed by mitochondrial enoyl-[acyl-carrier protein] reductase / trans-2-enoyl-CoA reductase: GLAREA_10755.
Palmitoyl-CoA => Hexadecanoic acid. Palmitoyl-CoA + H2O <=> CoA + Hexadecanoic acid (R01274, EC 3.1.2.22). Catalysed by palmitoyl-protein thioesterase: GLAREA_02336.
Malonyl-CoA + Very-long-chain acyl-CoA => Very-long-chain 3-oxoacyl-CoA. Very-long-chain acyl-CoA + Malonyl-CoA <=> Very-long-chain 3-oxoacyl-CoA + CO2 + CoA (R10825, EC 2.3.1.199). Catalysed by fatty acid elongase 3: GLAREA_03309, GLAREA_11697.
Very-long-chain 3-oxoacyl-CoA => Very-long-chain (3R)-3-hydroxyacyl-CoA. Very-long-chain (3R)-3-hydroxyacyl-CoA + NADP+ <=> Very-long-chain 3-oxoacyl-CoA + NADPH + H+ (R10826, EC 1.1.1.330). Catalysed by 17beta-estradiol 17-dehydrogenase / very-long-chain 3-oxoacyl-CoA reductase: GLAREA_08762, GLAREA_12525.
Very-long-chain (3R)-3-hydroxyacyl-CoA => Very-long-chain trans-2,3-dehydroacyl-CoA. Very-long-chain (3R)-3-hydroxyacyl-CoA <=> Very-long-chain trans-2,3-dehydroacyl-CoA + H2O (R10827, EC 4.2.1.134). Catalysed by very-long-chain (3R)-3-hydroxyacyl-CoA dehydratase: GLAREA_04533.
Very-long-chain trans-2,3-dehydroacyl-CoA => Long-chain acyl-CoA. Very-long-chain acyl-CoA + NADP+ <=> Very-long-chain trans-2,3-dehydroacyl-CoA + NADPH + H+ (R10828, EC 1.3.1.93). Catalysed by very-long-chain enoyl-CoA reductase: GLAREA_03598.

## Modules complete in this genome
Fatty acid elongation in endoplasmic reticulum (M00415)
